A KEGG organism pathway
Organism: Tessaracoccus flavus (Prokaryotes > Bacteria > Actinomycetota > Tessaracoccus)
Projected from a reference pathway through KEGG orthologs, so not all of it need apply to this organism.

Reaction sequence 1 (genes listed for only part of it)
1. Pantothenate => D-4'-Phosphopantothenate. ATP + Pantothenate <=> ADP + D-4'-Phosphopantothenate (R03018, EC 2.7.1.33). Catalysed by type I pantothenate kinase: RPIT_10090.
2. D-4'-Phosphopantothenate => (R)-4'-Phosphopantothenoyl-L-cysteine. Reaction R04230 or R04231. No gene is listed for this step.
3. (R)-4'-Phosphopantothenoyl-L-cysteine => Pantetheine 4'-phosphate. Reaction R03269. No gene is listed for this step.
4. Pantetheine 4'-phosphate <=> Dephospho-CoA. ATP + Pantetheine 4'-phosphate <=> Diphosphate + Dephospho-CoA (R03035, EC 2.7.7.3). Catalysed by pantetheine-phosphate adenylyltransferase: RPIT_08700.
5. Dephospho-CoA => CoA. ATP + Dephospho-CoA <=> ADP + CoA (R00130, EC 2.7.1.24). Catalysed by dephospho-CoA kinase: RPIT_04125.

Further reactions
* L-Valine <=> 3-Methyl-2-oxobutanoic acid. L-Valine + 2-Oxoglutarate <=> 3-Methyl-2-oxobutanoic acid + L-Glutamate (R01214, EC 2.6.1.42). Catalysed by branched-chain amino acid aminotransferase: RPIT_05675, RPIT_14255.
* CoA + Apo-[acyl-carrier protein] => Acyl-carrier protein + Adenosine 3',5'-bisphosphate. CoA + Apo-[acyl-carrier protein] <=> Adenosine 3',5'-bisphosphate + Acyl-carrier protein (R01625, EC 2.7.8.7). Catalysed by holo-[acyl-carrier protein] synthase: RPIT_10080.
* Pyruvate => (S)-2-Acetolactate. (S)-2-Acetolactate + CO2 <=> 2 Pyruvate (R00226, EC 2.2.1.6). Catalysed by acetolactate synthase I/II/III large subunit: RPIT_07970; acetolactate synthase I/III small subunit: RPIT_07965.
* (S)-2-Acetolactate => (R)-2,3-Dihydroxy-3-methylbutanoate. (R)-2,3-Dihydroxy-3-methylbutanoate + NADP+ <=> (S)-2-Acetolactate + NADPH + H+ (R04439, EC 1.1.1.86). Catalysed by ketol-acid reductoisomerase: RPIT_07960.
* (R)-2,3-Dihydroxy-3-methylbutanoate => 3-Methyl-2-oxobutanoic acid. (R)-2,3-Dihydroxy-3-methylbutanoate <=> 3-Methyl-2-oxobutanoic acid + H2O (R04441, EC 4.2.1.9). Catalysed by dihydroxy-acid dehydratase: RPIT_07000.
* Pantetheine => Pantetheine 4'-phosphate. ATP + Pantetheine <=> ADP + Pantetheine 4'-phosphate (R02971, EC 2.7.1.33). Catalysed by type I pantothenate kinase: RPIT_10090.
* N-((R)-Pantothenoyl)-L-cysteine => (R)-4'-Phosphopantothenoyl-L-cysteine. ATP + N-((R)-Pantothenoyl)-L-cysteine <=> ADP + (R)-4'-Phosphopantothenoyl-L-cysteine (R04391, EC 2.7.1.33). Catalysed by type I pantothenate kinase: RPIT_10090.

This pathway is Pantothenate and CoA biosynthesis - Tessaracoccus flavus.
KEGG pathway tfl00770
Class: Metabolism > Metabolism of cofactors and vitamins

Modules complete in this genome
* Valine/isoleucine biosynthesis, pyruvate => valine / 2-oxobutanoate => isoleucine (M00019)
